# Monobactam biosynthesis - Flavobacterium ammoniigenes
KEGG pathway fan00261
Organism: Flavobacterium ammoniigenes (Prokaryotes > Bacteria > Bacteroidota > Flavobacterium)
The steps and any description are KEGG's general ones. This genome's genes are matched to them by orthology.
Class: Metabolism > Biosynthesis of other secondary metabolites

[Reactions]
- L-Aspartate => 4-Phospho-L-aspartate. ATP + L-Aspartate <=> ADP + 4-Phospho-L-aspartate (R00480, EC 2.7.2.4). Catalysed by aspartate kinase: lysC (GENT5_02910); bifunctional aspartokinase / homoserine dehydrogenase 1: thrA_1 (GENT5_08620), thrA_2 (GENT5_17520).
- Sulfate => Adenylyl sulfate. ATP + Sulfate <=> Diphosphate + Adenylyl sulfate (R00529, EC 2.7.7.4). Catalysed by sulfate adenylyltransferase subunit 1: cysN (GENT5_08690); sulfate adenylyltransferase subunit 2: cysD (GENT5_08680).
- Pyruvate + L-Aspartate 4-semialdehyde => (2S,4S)-4-Hydroxy-2,3,4,5-tetrahydrodipicolinate. L-Aspartate 4-semialdehyde + Pyruvate <=> (2S,4S)-4-Hydroxy-2,3,4,5-tetrahydrodipicolinate + H2O (R10147, EC 4.3.3.7). Catalysed by 4-hydroxy-tetrahydrodipicolinate synthase: dapA (GENT5_14920).
- (2S,4S)-4-Hydroxy-2,3,4,5-tetrahydrodipicolinate => 2,3,4,5-Tetrahydrodipicolinate. 2,3,4,5-Tetrahydrodipicolinate + NAD+ + H2O <=> (2S,4S)-4-Hydroxy-2,3,4,5-tetrahydrodipicolinate + NADH + H+ (R04198, EC 1.17.1.8). Catalysed by 4-hydroxy-tetrahydrodipicolinate reductase: dapB (GENT5_10970).
- (2S,4S)-4-Hydroxy-2,3,4,5-tetrahydrodipicolinate => 2,3,4,5-Tetrahydrodipicolinate. 2,3,4,5-Tetrahydrodipicolinate + NADP+ + H2O <=> (2S,4S)-4-Hydroxy-2,3,4,5-tetrahydrodipicolinate + NADPH + H+ (R04199, EC 1.17.1.8). Catalysed by 4-hydroxy-tetrahydrodipicolinate reductase: dapB.

[Other genes on the map]
- asd (GENT5_07580): aspartate-semialdehyde dehydrogenase [K00133; EC 1.2.1.11]
